Organism: Solanum tuberosum
Source: PotatoCyc table of 20230103 (computationally predicted pathway/genome database)

Reactions in order:
1. H2O + L-arginine => urea + L-ornithine (EC 3.5.3.1)
   enzyme: arginase, encoded by Soltu.DM.01G031810, Soltu.DM.01G031820
2. L-ornithine + 2-oxoglutarate => L-glutamate + L-glutamate 5-semialdehyde (EC 2.6.1.13)
   enzyme: Ornithine--oxo-glutarate aminotransferase, encoded by Soltu.DM.08G007450
3. L-glutamate 5-semialdehyde + H2O + NAD+ => L-glutamate + NADH + 2 H+ (EC 1.2.1.88)
   enzyme: L-glutamate γ-semialdehyde dehydrogenase, encoded by Soltu.DM.06G007050, Soltu.DM.06G026110

Genes (5): Soltu.DM.01G031810, Soltu.DM.01G031820, Soltu.DM.08G007450, Soltu.DM.06G007050, Soltu.DM.06G026110

Pathway name: L-arginine degradation I (arginase pathway)

Identifier: ARGASEDEG-PWY
Synonyms: L-arginase degradative pathway; L-glutamate biosynthesis
Pathway class: L-arginine Degradation; L-glutamate Biosynthesis
Evidence in the reference record: computational

Summary (from the reference record of this pathway):
General Background Arginase-mediated L-arginine degradation is widely distributed in the biosphere, and is found in all primary kingdoms [PMID 8759304]. The first step in this process, catalyzed by the enzyme arginase, is the hydrolysis of L-arginine to form L-ornithine and urea. There are many variations of the arginase pathway, since the fate of the products of the arginase reaction may be different in different organisms. Variants of arginase-based L-arginine-degradation pathways include arginine degradation I (arginase pathway), arginine degradation VI (arginase 2 pathway), and arginine degradation VII (arginase 3 pathway). About This Pathway This variant is the "classical" arginase pathway, having the widest distribution. The pathway is found in mammals as well as many bacteria. In this pathway L-arginine is converted into L-glutamate in a series of three steps; following the initial step, catalyzed by arginase, L-ornithine is converted to L-glutamate γ-semialdehyde by ornithine aminotransferase (OAT). L-glutamate γ-semialdehyde undergoes a spontaneous conversion to (S)-1-pyrroline-5-carboxylate, which is then converted in the third step, catalyzed by Δ-1-pyrroline-5-carboxylate dehydrogenase, to L-glutamate. In a subsequent step glutamate dehydrogenase (GDH) removes the amino group from L-glutamate, generating 2-oxoglutarate, which is fed to the TCA cycle (see glutamate degradation I). Such conversion into L-glutamate is a common route for the degradation of amino acids, including L-glutamine, L-histidine, and L-proline (see the pathways glutamine degradation I, histidine degradation I and proline degradation). In mammals, the enzymes catalyzing the reactions of this pathway are present in the mitochondrial matrix. There are two isoforms of mammalian arginases - a mitochondrial form, including the humane arginase type 2, and a cytosolic form, which includes the human arginase type 1. The cytosolic arginases, however, are believed to be involved mostly in the urea cycle (see urea cycle) [PMID 6408859], although this notion has been questioned [PMID 15050972]. Human arginases were found in many tissues, including kidney and prostate, brain, skeletal muscle, placenta, lung, mammary gland, macrophage, uterus, testis, and gut [PMID 9256072, 15050972]. In prokaryotes, this pathway is used for the catabolism of L-arginine as either a carbon or a nitrogen source. Arginases have been detected in and characterized from several species, including bacilii [PMID 2029528, 7540694], agrobacteria [PMID 3758074, 3957872], cyanobacteria [PMID 100070, 10648527], Proteus spp. [PMID 4579440], Thermus aquaticus [PMID 64178], and mycobacteria [PMID 13192096]. However, in most of these cases the fate of L-ornithine is not known [PMID 3534538]. In some cases L-arginine can can be utilized by the organism as both carbon and nitrogen source, while in others it is used only as a nitrogen source. In addition, some organisms possess the enzyme urease, which converts the urea formed by arginase into carbon monoxide and ammonia, a favorite nitrogen source. In some strains, such as Bacillus licheniformis, the pathway is subject to strong catabolite repression during growth on glucose [PMID 5674049]. In some strains, the pathway is also subject to nitrogen catabolite repression. Such regulation is species specific and is not universal [PMID 6124533]. Although this pathway was not originally believed to act in plants, later studies provided evidence for its existence [PMID 18419821, 18621980]. For example, in Pinus sylvestris (Scots pine), this pathway appears to be required to provide the glutamate that is needed for glutamine biosynthesis during the early stages of seed germination [PMID 18621980]. However, further work will be required to determine if this is the only pathway that operates in plants, or whether additional pathways such as arginine degradation VI (arginase 2 pathway) can also contribute to arginine degradation [PMID 18419821, 9576796].
